Protein homeostasis > ubiquitin-proteasome system > 26S proteasome > 19S regulatory particle > non-ATPase components > regulatory component RPN12
Medicago truncatula, MapMan bin assignment (PLAZA 5.0)

Identifier: 19.2.5.2.2.11
Parent bin: Protein homeostasis > ubiquitin-proteasome system > 26S proteasome > 19S regulatory particle > non-ATPase components

Genes assigned to this bin (1):
- Medtr1g016750
